Methane metabolism - Thermoplasma acidophilum
KEGG pathway tac00680
Organism: Thermoplasma acidophilum (Prokaryotes > Archaea > Thermoplasmatota > Thermoplasma)
The steps and any description are KEGG's general ones. This genome's genes are matched to them by orthology.
Class: Metabolism > Energy metabolism

Methane is metabolized principally by methanotrophs and methanogens in the global carbon cycle. Methanotrophs consume methane as the only source of carbon, while methanogens produce methane as a metabolic byproduct. Methylotrophs, which are microorganisms that can obtain energy for growth by oxidizing one-carbon compounds, such as methanol and methane, are situated between methanotrophs and methanogens. Methanogens can obtain energy for growth by converting a limited number of substrates to methane under anaerobic conditions. Three types of methanogenic pathways are known: CO2 to methane, methanol to methane, and acetate to methane. Methanogens use 2-mercaptoethanesulfonate (CoM; coenzyme M) as the terminal methyl carrier in methanogenesis and have four enzymes for CoM biosynthesis. Coenzyme B-Coenzyme M heterodisulfide reductase (Hdr), requiring for the final reaction steps of methanogenic pathway, is divided into two types: cytoplasmic HdrABC in most methanogens and membrane-bound HdrED in Methanosarcina species. In methanotrophs and methyltrophs methane is oxidized to form formaldehyde, which is at the diverging point for further oxidation to CO2 for energy source and assimilation for biosynthesis. There are three pathways that convert formaldehyde to C2 or C3 compounds: serine pathway, ribulose monophosphate pathway, and xylulose monophosphate pathway. The first two pathways are found in prokaryotes and the third is found in yeast. As a special case of methylotrophs, various amines can be used as carbon sources in trimethylamine metabolism.

[Reactions]
- Glycine => L-Serine. 5,10-Methylenetetrahydrofolate + Glycine + H2O <=> Tetrahydrofolate + L-Serine (R00945, EC 2.1.2.1). Catalysed by glycine hydroxymethyltransferase: Ta0811, Ta1509.
- D-Glycerate => 2-Phospho-D-glycerate. D-Glycerate + ATP <=> 2-Phospho-D-glycerate + ADP (R08572, EC 2.7.1.165). Catalysed by glycerate 2-kinase: Ta0453.
- 2-Phospho-D-glycerate <=> Phosphoenolpyruvate. 2-Phospho-D-glycerate <=> Phosphoenolpyruvate + H2O (R00658, EC 4.2.1.11). Catalysed by enolase 1/2/3: Ta0882.
- Oxaloacetate => (S)-Malate. (S)-Malate + NAD+ <=> Oxaloacetate + NADH + H+ (R00342, EC 1.1.1.37). Catalysed by malate dehydrogenase: Ta0952.
- Coenzyme M 7-mercaptoheptanoylthreonine-phosphate heterodisulfide => Coenzyme B + Coenzyme M. Coenzyme B + Coenzyme M + 2 Reduced ferredoxin + 2 CO2 + 2 H+ <=> Coenzyme M 7-mercaptoheptanoylthreonine-phosphate heterodisulfide + 2 Oxidized ferredoxin + 2 Formate (R11944, EC 1.8.98.6). Catalysed by formate dehydrogenase (coenzyme F420) alpha subunit: Ta0045.
- Acetate <=> Acetyl-CoA. ATP + Acetate + CoA <=> AMP + Diphosphate + Acetyl-CoA (R00235, EC 6.2.1.1). Catalysed by acetyl-CoA synthetase: Ta0229, Ta0421, Ta0769, Ta1508.
- (2R)-O-Phospho-3-sulfolactate => (2R)-3-Sulfolactate. (2R)-O-Phospho-3-sulfolactate + H2O <=> (2R)-3-Sulfolactate + Orthophosphate (R05789, EC 3.1.3.71). Catalysed by 2-phosphosulfolactate phosphatase: Ta1432.
- (2R)-3-Sulfolactate => 3-Sulfopyruvate. (2R)-3-Sulfolactate + NAD+ <=> 3-Sulfopyruvate + NADH + H+ (R07136, EC 1.1.1.37). Catalysed by malate dehydrogenase: Ta0952.
- Glycerone phosphate <=> D-Fructose 1,6-bisphosphate. D-Fructose 1,6-bisphosphate <=> Glycerone phosphate + D-Glyceraldehyde 3-phosphate (R01068, EC 4.1.2.13). Catalysed by fructose 1,6-bisphosphate aldolase/phosphatase: Ta1428.
- D-Fructose 1,6-bisphosphate => D-Fructose 6-phosphate. D-Fructose 1,6-bisphosphate + H2O <=> D-Fructose 6-phosphate + Orthophosphate (R00762, EC 3.1.3.11). Catalysed by fructose 1,6-bisphosphate aldolase/phosphatase: Ta1428.
- O-Phospho-L-serine => L-Serine. O-Phospho-L-serine + H2O <=> L-Serine + Orthophosphate (R00582, EC 3.1.3.3). Catalysed by phosphoserine phosphatase: Ta0936.
- L-Serine => 5,10-Methylenetetrahydromethanopterin. L-Serine + 5,6,7,8-Tetrahydromethanopterin <=> 5,10-Methylenetetrahydromethanopterin + Glycine + H2O (R09099, EC 2.1.2.1). Catalysed by glycine hydroxymethyltransferase: Ta0811, Ta1509.
- 2-Phospho-D-glycerate <=> 3-Phospho-D-glycerate (R01518, EC 5.4.2.11, 5.4.2.12). Catalysed by 2,3-bisphosphoglycerate-dependent phosphoglycerate mutase: Ta0823, Ta1347; 2,3-bisphosphoglycerate-independent phosphoglycerate mutase: Ta0413.
- Formate => CO2. Formate + NAD+ <=> H+ + CO2 + NADH (R00519, EC 1.17.1.9). Catalysed by formate dehydrogenase major subunit: Ta0425.
- Formate => CO2. Formate + Coenzyme F420 <=> CO2 + Reduced coenzyme F420 (R10797, EC 1.17.98.3). Catalysed by formate dehydrogenase (coenzyme F420) alpha subunit: Ta0045.
- Acetyl-CoA => Pyruvate. 2 Reduced ferredoxin + Acetyl-CoA + CO2 + 2 H+ <=> 2 Oxidized ferredoxin + Pyruvate + CoA (R01196, EC 1.2.7.1). Catalysed by 2-oxoisovalerate/pyruvate ferredoxin oxidoreductase gamma subunit: Ta0626.

[Compounds on the reference map, across all species]
CO2; Pyruvate; Acetyl-CoA; Acetate; Oxaloacetate; Glycine; Glyoxylate; Formate; L-Serine; Formaldehyde; Phosphoenolpyruvate; L-Tyrosine; D-Fructose 6-phosphate; Tetrahydrofolate; Glycerone phosphate; D-Glyceraldehyde 3-phosphate; Methanol; 5,10-Methylenetetrahydrofolate; (S)-Malate; Hydroxypyruvate; Glycerone; 3-Phospho-D-glycerate; D-Ribulose 5-phosphate; Methylamine; Acetyl phosphate; D-Xylulose 5-phosphate; CO; D-Glycerate; 2-Oxoadipate; D-Fructose 1,6-bisphosphate; Tyramine; Dimethylamine; Trimethylamine; Sulfoacetaldehyde; 2-Phospho-D-glycerate; Methanofuran; Coenzyme F420; Formylmethanofuran; O-Phospho-L-serine; S-Formylglutathione; N-Methyl-L-glutamate; Reduced coenzyme F420; Trimethylamine N-oxide; 5,6,7,8-Tetrahydromethanopterin; 5-Formyl-5,6,7,8-tetrahydromethanopterin; Methane; 3-Phosphonooxypyruvate; Coenzyme M; 2-(Methylthio)ethanesulfonate; 5,10-Methenyltetrahydromethanopterin; L-Malyl-CoA; 5,10-Methylenetetrahydromethanopterin; 5-Methyl-5,6,7,8-tetrahydromethanopterin; Coenzyme B; 5-Amino-6-(1-D-ribitylamino)uracil; Coenzyme M 7-mercaptoheptanoylthreonine-phosphate heterodisulfide; 3-Sulfopyruvate; D-arabino-Hex-3-ulose 6-phosphate; (2R)-O-Phospho-3-sulfolactate; (2R)-3-Sulfolactate; S-(Hydroxymethyl)glutathione; (R)-(Homo)2-citrate; 2-Oxopimelate; 2-Oxosuberate; 7-Oxoheptanoic acid; 7-Mercaptoheptanoic acid; 7-Mercaptoheptanoylthreonine; (-)-threo-Iso(homo)2-citrate; (R)-(Homo)3-citrate; (-)-threo-Iso(homo)3-citrate; 5-Methyl-H4SPT; Tetrahydrosarcinapterin; Coenzyme F420-3; Coenzyme F420-1; Coenzyme F420-0; 7,8-Didemethyl-8-hydroxy-5-deazariboflavin; (2S)-Lactyl-2-diphospho-5'-guanosine; (2S)-2-Phospholactate; cis-(Homo)2-aconitate; cis-(Homo)3-aconitate; gamma-Glutamyltyramine; (5-Formylfuran-3-yl)methyl phosphate; [5-(Aminomethyl)furan-3-yl]methyl phosphate; [5-(Aminomethyl)furan-3-yl]methyl diphosphate; (4-{4-[2-(gamma-L-Glutamylamino)ethyl]phenoxymethyl}furan-2-yl)methanamine; 5-Amino-5-(4-hydroxybenzyl)-6-(D-ribitylimino)-5,6-dihydrouracil; Dehydro coenzyme F420-0; Enolpyruvoyl-2-diphospho-5'-guanosine

[Related pathways]
- Glycolysis / Gluconeogenesis; Pentose phosphate pathway; Glycine, serine and threonine metabolism; Lysine biosynthesis; Glyoxylate and dicarboxylate metabolism; Other carbon fixation pathways; Riboflavin metabolism; Folate biosynthesis; Nitrogen metabolism; Sulfur metabolism
